Pathway: Riboflavin metabolism - Anthonomus grandis grandis (boll weevil)
KEGG pathway agrg00740
Organism: Anthonomus grandis grandis (boll weevil) (Eukaryotes > Animals > Insects > Coleoptera)
Derived from the reference map by orthology, which does not show that the pathway is active here.
Only part of this genome's gene assignments is listed here.
Class: Metabolism > Metabolism of cofactors and vitamins

Reactions:
  Riboflavin => FMN. ATP + Riboflavin <=> ADP + FMN (R00549, EC 2.7.1.26). Catalysed by riboflavin kinase: 126736906.
  FMN => FAD. ATP + FMN <=> Diphosphate + FAD (R00161, EC 2.7.7.2). Catalysed by FAD synthetase: 126741859.
  FMN => Riboflavin. FMN + H2O <=> Riboflavin + Orthophosphate (R00548, EC 3.1.3.2). Catalysed by low molecular weight phosphotyrosine protein phosphatase: 126746681; lysosomal acid phosphatase: 126746052, 126749181, Acph-1 (126749368).
  Riboflavin => Reduced riboflavin. Reduced riboflavin + NADP+ <=> Riboflavin + NADPH + H+ (R05707, EC 1.5.1.30). Catalysed by biliverdin reductase / flavin reductase: 126736645.
  FAD => FADH2. FAD + NADPH + H+ <=> FADH2 + NADP+ (R09520, EC 1.5.1.30). Catalysed by biliverdin reductase / flavin reductase: 126736645.
